A KEGG organism pathway
Organism: Leptogranulimonas caecicola (Prokaryotes > Bacteria > Actinomycetota > Leptogranulimonas)
The steps and any description are KEGG's general ones. This genome's genes are matched to them by orthology.

[Genes]
  rnhA (ATTO_08940): ribonuclease H [K03469; EC 3.1.26.4]
  rnhB (ATTO_10010): ribonuclease HII [K03470; EC 3.1.26.4]
  polA (ATTO_09110): DNA polymerase [K02335; EC 2.7.7.7]
  ligA (ATTO_13710): DNA ligase [K01972; EC 6.5.1.2]

Name of this pathway: DNA replication - Leptogranulimonas caecicola
KEGG pathway lcal03030
Class: Genetic Information Processing > Replication and repair
